Polypeptide chain elongation in Corchorus capsularis

Class: Protein biosynthesis. Proteins placed by automatic annotation (unreviewed entries).

Other members. Genes: CCACVL1_19439 (A0A1R3HGQ5), CCACVL1_02879 (A0A1R3K532), CCACVL1_00101 (A0A1R3KYI4)
